Tetrahydrofolate interconversion in Sneathiella litorea

Class: One-carbon metabolism. Proteins placed by automatic annotation (unreviewed entries).

Member: glycine hydroxymethyltransferase (EC 2.1.2.1); D-alanine 2-hydroxymethyltransferase (EC 2.1.2.7). Genes: glyA (GQE98_10440, A0A6L8W8Q4)
  (6R)-5,10-methylene-5,6,7,8-tetrahydrofolate + glycine + H2O = (6S)-5,6,7,8-tetrahydrofolate + L-serine [RHEA:15481]
  (6R)-5,10-methylene-5,6,7,8-tetrahydrofolate + D-alanine + H2O = 2-methylserine + (6S)-5,6,7,8-tetrahydrofolate [RHEA:10064]
Member: methylenetetrahydrofolate reductase (NADH) (EC 1.5.1.54); methylenetetrahydrofolate reductase [NAD(P)H] (EC 1.5.1.20). Genes: metF (GQE98_14725, A0A6L8WB41), GQE98_14580 (A0A6L8WBK6)
  (6S)-5-methyl-5,6,7,8-tetrahydrofolate + NAD(+) = (6R)-5,10-methylene-5,6,7,8-tetrahydrofolate + NADH + H(+) [RHEA:19821]
Member: formate--tetrahydrofolate ligase (EC 6.3.4.3). Genes: fhs (GQE98_14560, A0A6L8W9Q2)
  (6S)-5,6,7,8-tetrahydrofolate + formate + ATP = (6R)-10-formyltetrahydrofolate + ADP + phosphate [RHEA:20221]
Member: methenyltetrahydrofolate cyclohydrolase (EC 3.5.4.9); methylenetetrahydrofolate dehydrogenase (NADP(+)) (EC 1.5.1.5). Genes: folD (GQE98_00615, A0A6L8W271)
  (6R)-5,10-methenyltetrahydrofolate + H2O = (6R)-10-formyltetrahydrofolate + H(+) [RHEA:23700]
  (6R)-5,10-methylene-5,6,7,8-tetrahydrofolate + NADP(+) = (6R)-5,10-methenyltetrahydrofolate + NADPH [RHEA:22812]
